Adenosylcobalamin biosynthesis in Phenylobacterium haematophilum

Class: Cofactor biosynthesis. Proteins placed by automatic annotation (unreviewed entries).

Sub-pathway: adenosylcobalamin from cob(II)yrinate a,c-diamide
Step 2 of 7: corrinoid adenosyltransferase (EC 2.5.1.17). Genes: GGQ61_001707 (A0A840A0G9), GGQ61_002317 (A0A840A0T0)
  2 cob(II)yrinate a,c diamide + reduced [electron-transfer flavoprotein] + 2 ATP = 2 adenosylcob(III)yrinate a,c-diamide + 2 triphosphate + oxidized [electron-transfer flavoprotein] + 3 H(+) [RHEA:11528]
  2 cob(II)alamin + reduced [electron-transfer flavoprotein] + 2 ATP = 2 adenosylcob(III)alamin + 2 triphosphate + oxidized [electron-transfer flavoprotein] + 3 H(+) [RHEA:28671]
Step 5 of 7: adenosylcobinamide-phosphate guanylyltransferase (EC 2.7.7.62); adenosylcobinamide kinase (EC 2.7.1.156). Genes: GGQ61_002314 (A0A839ZYY7)
  adenosylcob(III)inamide phosphate + GTP + H(+) = adenosylcob(III)inamide-GDP + diphosphate [RHEA:22712]
  adenosylcob(III)inamide + GTP = adenosylcob(III)inamide phosphate + GDP + H(+) [RHEA:15765]
  adenosylcob(III)inamide + ATP = adenosylcob(III)inamide phosphate + ADP + H(+) [RHEA:15769]
Step 7 of 7: adenosylcobinamide-GDP ribazoletransferase (EC 2.7.8.26). Genes: cobS (GGQ61_002324, A0A839ZYZ9)
  alpha-ribazole 5'-phosphate + adenosylcob(III)inamide-GDP = adenosylcob(III)alamin 5'-phosphate + GMP + H(+) [RHEA:23560]
  alpha-ribazole + adenosylcob(III)inamide-GDP = adenosylcob(III)alamin + GMP + H(+) [RHEA:16049]

Not placed at a step:
Member: threonine-phosphate decarboxylase (EC 4.1.1.81). Genes: GGQ61_002316 (A0A839ZZL1)
  O-phospho-L-threonine + H(+) = (R)-1-aminopropan-2-yl phosphate + CO2 [RHEA:11492]
Other members. Genes: cobQ (GGQ61_002322, A0A839ZZY6), cobD (GGQ61_002321, A0A840A1Q1)
